Organism: Toxoplasma gondii ME49. Proteins placed by automatic annotation (unreviewed entries).

Sub-pathway: phosphatidylethanolamine from CDP-diacylglycerol
Step 2 of 2: phosphatidylserine decarboxylase (EC 4.1.1.65). Genes: TGME49_225550 (S8F0R8)
  a 1,2-diacyl-sn-glycero-3-phospho-L-serine + H(+) = a 1,2-diacyl-sn-glycero-3-phosphoethanolamine + CO2 [RHEA:20828]

Not placed at a step:
Other members. Genes: TGME49_269920 (S8F4I9), TGME49_310280 (A0A125YYZ7)

Pathway: phosphatidylethanolamine biosynthesis (phospholipid metabolism) in Toxoplasma gondii ME49.
